Organism: Trochodendron aralioides
Source: MapMan bin assignment (PLAZA 5.0)

Genes assigned to this bin (1):
- TAR381G0209

MapMan bin: Protein modification > glycosylation > N-linked glycosylation > complex N-glycan maturation > alpha-1,4-fucosyltransferase
Identifier: 18.1.1.6.10
Parent bin: Protein modification > glycosylation > N-linked glycosylation > complex N-glycan maturation
